Organism: Tripterygium wilfordii
Source: MapMan bin assignment (PLAZA 5.0)

Genes assigned to this bin (2):
- TWI18G0640
- TWI36G1420

MapMan bin: Photosynthesis > photophosphorylation > linear electron flow > ferredoxin-NADP reductase (FNR) activity > FNR-regulatory protein (LIR1)
Identifier: 1.1.5.2.3
Parent bin: Photosynthesis > photophosphorylation > linear electron flow > ferredoxin-NADP reductase (FNR) activity
